Regulon: Genemark1.5722_g targets
Species: Coccomyxa subellipsoidea C-169
Database: PlantRegMap
Method: promoter scan with the factor's binding motif, no further support

Genes with the motif in their promoter (185):
estExt_Genemark1.C_30419 Genemark1.7704_g estExt_Genemark1.C_210130 e_gw1.17.105.1 fgenesh1_kg.12_#_13_#_2287_1_CBOZ_CBPA estExt_Genewise1.C_30594 estExt_fgenesh1_pg.C_100026 estExt_fgenesh1_pm.C_230029 e_gw1.11.336.1 Genemark1.118_g fgenesh1_pg.1_#_433 estExt_Genemark1.C_90322 e_gw1.8.302.1 estExt_fgenesh1_pm.C_140042 estExt_Genemark1.C_30077 estExt_Genewise1Plus.C_170178 estExt_Genewise1Plus.C_190308 estExt_Genemark1.C_70333 estExt_Genewise1Plus.C_60460 estExt_Genewise1Plus.C_80100 estExt_fgenesh1_pm.C_20191 estExt_fgenesh1_pm.C_110029 Genemark1.1866_g e_gw1.24.93.1 estExt_Genewise1Plus.C_180044
fgenesh1_pg.18_#_192 estExt_Genemark1.C_40442 e_gw1.3.480.1 estExt_fgenesh1_pm.C_40209 estExt_fgenesh1_pm.C_40114 Genemark1.4142_g estExt_Genemark1.C_20646 Genemark1.8391_g Genemark1.730_g estExt_fgenesh1_pg.C_20350 estExt_fgenesh1_pg.C_230073 fgenesh1_pg.7_#_354 estExt_Genewise1.C_240017 Genemark1.3926_g e_gw1.1.445.1 Genemark1.5301_g fgenesh1_pg.15_#_145 Genemark1.973_g estExt_fgenesh1_pm.C_70094 e_gw1.1.355.1 Genemark1.7139_g estExt_fgenesh1_pg.C_90044 e_gw1.19.244.1 Genemark1.4386_g fgenesh1_kg.6_#_14_#_4861_0_CBOZ5888.b1_CBOZ_CBPA
Genemark1.8260_g fgenesh1_pg.2_#_79 e_gw1.5.103.1 Genemark1.3136_g estExt_Genemark1.C_20419 fgenesh1_pg.17_#_130 fgenesh1_pm.10_#_58 Genemark1.774_g Genemark1.7285_g estExt_fgenesh1_pm.C_50226 Genemark1.2774_g fgenesh1_kg.3_#_188_#_2019_1_CBOZ_CBPA e_gw1.22.102.1 Genemark1.2377_g e_gw1.10.10.1 estExt_fgenesh1_pm.C_40089 estExt_Genemark1.C_70350 estExt_Genewise1.C_90012 e_gw1.25.72.1 estExt_fgenesh1_pm.C_40256 Genemark1.7352_g e_gw1.5.370.1 Genemark1.7521_g estExt_fgenesh1_pg.C_100025 estExt_Genewise1Plus.C_50059
estExt_fgenesh1_pm.C_50033 estExt_Genemark1.C_160248 estExt_Genemark1.C_260059 estExt_Genewise1.C_200206 fgenesh1_pg.8_#_81 estExt_Genewise1.C_90410 Genemark1.2596_g fgenesh1_pm.2_#_53 fgenesh1_pg.1_#_34 estExt_Genemark1.C_10145 Genemark1.7427_g Genemark1.2000_g estExt_fgenesh1_pm.C_260015 Genemark1.2624_g Genemark1.8781_g estExt_Genewise1Plus.C_210177 fgenesh1_pg.14_#_204 estExt_Genewise1Plus.C_70451 Genemark1.3950_g Genemark1.460_g estExt_fgenesh1_pm.C_20065 Genemark1.8722_g e_gw1.6.187.1 estExt_fgenesh1_pm.C_50055 e_gw1.13.338.1
e_gw1.15.95.1 Genemark1.2528_g estExt_fgenesh1_pm.C_30033 estExt_fgenesh1_pg.C_10288 estExt_fgenesh1_pg.C_60016 Genemark1.3017_g estExt_Genemark1.C_40332 estExt_Genemark1.C_190030 e_gw1.2.214.1 Genemark1.7689_g gw1.19.124.1 estExt_Genemark1.C_210103 estExt_Genemark1.C_30509 fgenesh1_kg.3_#_2_#_3289_1_CBOZ_CBPA Genemark1.6308_g estExt_fgenesh1_pm.C_180082 estExt_Genewise1.C_180125 Genemark1.2360_g Genemark1.3997_g estExt_fgenesh1_pg.C_170040 e_gw1.8.466.1 fgenesh1_kg.10_#_78_#_1593_1_CBOZ_CBPA Genemark1.2980_g fgenesh1_pg.3_#_37 estExt_fgenesh1_pm.C_10087
e_gw1.7.242.1 estExt_Genemark1.C_10157 estExt_Genemark1.C_140111 Genemark1.5017_g estExt_Genewise1Plus.C_80015 estExt_fgenesh1_pm.C_40169 estExt_Genewise1Plus.C_160060 estExt_fgenesh1_pg.C_40259 estExt_Genemark1.C_180183 estExt_Genemark1.C_80323 Genemark1.4043_g Genemark1.6564_g fgenesh1_pm.23_#_34 gw1.18.27.1 e_gw1.6.216.1 e_gw1.2.613.1 estExt_fgenesh1_pm.C_70161 estExt_Genewise1Plus.C_70130 Genemark1.2981_g estExt_fgenesh1_pg.C_20184 Genemark1.7619_g Genemark1.3786_g estExt_Genewise1Plus.C_190225 fgenesh1_pg.8_#_118 estExt_fgenesh1_pm.C_70111
fgenesh1_kg.24_#_36_#_2975_1_CBOZ_CBPA e_gw1.19.96.1 fgenesh1_pg.3_#_299 Genemark1.253_g fgenesh1_pg.25_#_15 Genemark1.1971_g estExt_fgenesh1_pg.C_170039 Genemark1.1615_g Genemark1.6886_g fgenesh1_pm.16_#_13 estExt_Genewise1Plus.C_220070 fgenesh1_pg.26_#_20 estExt_Genemark1.C_10729 Genemark1.3305_g Genemark1.5936_g fgenesh1_pg.11_#_72 estExt_Genemark1.C_290007 Genemark1.8418_g Genemark1.4143_g fgenesh1_kg.7_#_111_#_2381_1_CBOZ_CBPA estExt_Genemark1.C_110195 estExt_Genewise1Plus.C_120322 e_gw1.1.602.1 Genemark1.6324_g estExt_Genemark1.C_160106
fgenesh1_pm.14_#_53 gw1.7.438.1 estExt_fgenesh1_pg.C_110156 fgenesh1_pg.2_#_494 fgenesh1_pm.6_#_226 estExt_fgenesh1_pg.C_100177 e_gw1.12.206.1 estExt_fgenesh1_pg.C_220007 estExt_fgenesh1_pm.C_50150 e_gw1.5.153.1
